OGLUM01G02010 targets
Oryza glumaepatula, PlantRegMap

Method: promoter scan with the factor's binding motif, no further support

Genes with the motif in their promoter (384):
OGLUM09G07220 OGLUM07G04020 OGLUM11G07900 OGLUM03G21380 OGLUM04G24650 OGLUM03G22150 OGLUM05G17880 OGLUM12G21620 OGLUM10G14050 OGLUM03G40910 EPlOGLuG00000000799 OGLUM01G26390 OGLUM07G18170 OGLUM11G00220 OGLUM07G20010 OGLUM05G01530 OGLUM01G11580 OGLUM06G02800 OGLUM05G26160 OGLUM02G25810 OGLUM01G24500 OGLUM02G25760 OGLUM04G10500 OGLUM03G37740 OGLUM03G30370
EPlOGLuG00000001303 OGLUM03G08700 OGLUM07G18450 OGLUM10G18590 OGLUM03G33570 OGLUM10G06450 OGLUM01G17950 OGLUM11G07070 OGLUM03G08270 OGLUM08G24670 OGLUM06G13850 OGLUM02G33010 OGLUM03G41610 OGLUM07G23420 OGLUM02G09690 OGLUM05G09350 OGLUM04G18030 OGLUM01G10260 OGLUM06G17730 OGLUM12G12720 OGLUM05G19320 OGLUM04G15860 OGLUM02G22580 OGLUM06G05720 OGLUM01G43560
OGLUM04G17040 OGLUM09G19560 OGLUM06G12180 OGLUM06G09520 OGLUM03G18750 OGLUM05G00420 OGLUM12G07760 OGLUM02G07820 OGLUM03G41390 OGLUM01G39260 OGLUM04G08880 OGLUM02G08550 OGLUM11G16240 OGLUM06G25190 OGLUM01G22180 OGLUM07G13850 EPlOGLuG00000003475 OGLUM04G21600 OGLUM12G02460 OGLUM07G12230 OGLUM05G12570 OGLUM07G21780 OGLUM04G07920 OGLUM07G02220 OGLUM06G14770
OGLUM07G04140 OGLUM03G21090 OGLUM12G18100 OGLUM01G20450 OGLUM04G23160 OGLUM09G18900 OGLUM11G15020 OGLUM02G19390 OGLUM01G43370 OGLUM06G04330 OGLUM11G16510 OGLUM09G09340 EPlOGLuG00000000880 OGLUM04G00330 OGLUM04G11310 OGLUM06G15240 OGLUM06G29240 OGLUM05G27660 EPlOGLuG00000000896 OGLUM01G23350 OGLUM08G06030 OGLUM07G00800 OGLUM03G13790 OGLUM01G42610 OGLUM08G17960
OGLUM06G10140 OGLUM07G07740 OGLUM08G20980 OGLUM01G23920 OGLUM08G13660 OGLUM02G03790 OGLUM01G37340 OGLUM03G12270 OGLUM11G06930 OGLUM03G00640 EPlOGLuG00000001081 OGLUM12G05690 OGLUM01G36810 OGLUM12G16560 OGLUM07G22290 OGLUM04G19660 OGLUM10G00140 OGLUM03G39300 OGLUM04G04030 EPlOGLuG00000002938 OGLUM12G08470 OGLUM04G20520 OGLUM06G04390 OGLUM04G28030 OGLUM05G18190
OGLUM12G19930 EPlOGLuG00000002913 OGLUM11G22990 OGLUM08G02970 OGLUM08G11170 OGLUM07G12210 OGLUM05G28640 OGLUM09G01110 OGLUM03G28810 OGLUM02G17980 OGLUM01G12130 OGLUM10G03930 OGLUM07G07400 EPlOGLuG00000000766 OGLUM02G11270 OGLUM07G26200 EPlOGLuG00000000807 OGLUM07G15730 OGLUM02G33730 OGLUM09G09300 OGLUM05G01050 OGLUM03G17090 OGLUM04G04740 OGLUM04G22140 OGLUM07G05440
OGLUM05G13250 EPlOGLuG00000000435 OGLUM07G07440 OGLUM08G16960 OGLUM06G01390 OGLUM01G21410 OGLUM04G11920 OGLUM05G16270 OGLUM08G21330 OGLUM08G12950 OGLUM02G34240 OGLUM05G00410 OGLUM07G12150 OGLUM11G16180 OGLUM01G48850 OGLUM07G23790 OGLUM01G15060 OGLUM03G00210 OGLUM03G32450 OGLUM09G15220 OGLUM10G18340 OGLUM01G39530 OGLUM08G23650 EPlOGLuG00000002188 OGLUM06G24950
OGLUM11G00240 OGLUM01G11250 OGLUM03G02890 EPlOGLuG00000002525 OGLUM01G14870 OGLUM09G03230 OGLUM03G06800 OGLUM01G26080 OGLUM05G14520 OGLUM02G36360 OGLUM11G14740 OGLUM02G07600 OGLUM06G12270 OGLUM04G27540 OGLUM01G05930 OGLUM01G12630 OGLUM01G29750 OGLUM04G14000 OGLUM02G32990 OGLUM01G38110 OGLUM06G20220 OGLUM11G20300 EPlOGLuG00000003515 OGLUM09G14890 OGLUM03G09190
OGLUM06G10440 OGLUM07G07430 OGLUM02G28620 OGLUM12G22030 OGLUM03G32330 OGLUM02G09680 OGLUM11G08040 OGLUM02G12810 OGLUM01G19420 OGLUM02G08440 OGLUM01G49760 OGLUM12G17850 OGLUM12G19920 OGLUM02G06380 OGLUM03G30300 EPlOGLuG00000000992 OGLUM01G12920 OGLUM06G19230 OGLUM07G12400 OGLUM05G15310 OGLUM07G17190 OGLUM08G23960 OGLUM04G25100 OGLUM10G14010 OGLUM09G11690
OGLUM01G18760 OGLUM06G21620 OGLUM12G12160 OGLUM02G01270 OGLUM08G16950 EPlOGLuG00000000974 OGLUM04G10530 OGLUM12G17890 OGLUM08G19070 OGLUM01G18780 OGLUM08G02480 OGLUM06G05770 OGLUM10G07370 EPlOGLuG00000003413 OGLUM09G16500 OGLUM03G28100 OGLUM09G12030 OGLUM01G12620 OGLUM07G13460 OGLUM04G17310 OGLUM10G14270 OGLUM03G00860 OGLUM09G05420 EPlOGLuG00000002928 OGLUM07G23330
OGLUM01G16240 OGLUM04G30650 OGLUM05G21530 OGLUM11G09030 OGLUM05G10880 OGLUM02G28720 OGLUM04G14540 EPlOGLuG00000000191 OGLUM11G14180 OGLUM01G15900 OGLUM08G22260 OGLUM10G12580 OGLUM12G14970 OGLUM02G24170 OGLUM01G03560 OGLUM01G28670 OGLUM06G23740 OGLUM02G38900 OGLUM01G08700 OGLUM04G09550 OGLUM01G46780 OGLUM05G19700 OGLUM01G42890 OGLUM06G21680 OGLUM06G17200
OGLUM11G12040 OGLUM05G17050 EPlOGLuG00000000834 OGLUM08G25010 OGLUM02G09240 OGLUM01G25870 OGLUM01G17560 OGLUM01G00560 OGLUM02G11250 OGLUM04G23520 OGLUM01G44350 OGLUM04G01040 OGLUM11G05710 OGLUM01G16270 OGLUM06G02790 OGLUM07G22030 OGLUM06G13510 OGLUM03G38140 OGLUM04G22890 OGLUM01G41380 OGLUM01G06170 OGLUM09G05040 OGLUM06G14390 OGLUM09G14220 OGLUM11G02560
OGLUM02G24530 OGLUM01G14180 OGLUM10G15250 OGLUM04G05750 OGLUM05G06460 OGLUM10G06800 OGLUM03G14620 OGLUM05G24480 OGLUM01G28370 OGLUM05G28910 EPlOGLuG00000000796 OGLUM08G10540 OGLUM02G38270 OGLUM10G17600 OGLUM09G03920 OGLUM11G03520 OGLUM11G14660 OGLUM04G10240 OGLUM11G00380 OGLUM11G09880 OGLUM12G00630 OGLUM09G09450 OGLUM10G14140 OGLUM03G21240 OGLUM01G04790
OGLUM06G15980 EPlOGLuG00000002413 OGLUM09G16200 OGLUM05G03370 OGLUM02G09870 OGLUM12G08350 OGLUM01G15170 OGLUM10G11510 OGLUM11G09290 OGLUM09G00620 OGLUM02G01110 OGLUM01G32650 EPlOGLuG00000000809 OGLUM01G39670 OGLUM06G02820 OGLUM01G42080 OGLUM08G07520 EPlOGLuG00000002567 OGLUM03G21620 OGLUM06G15040 OGLUM03G23230 OGLUM10G00160 OGLUM01G10690 OGLUM02G23040 OGLUM03G30410
EPlOGLuG00000003088 OGLUM04G09930 EPlOGLuG00000001042 OGLUM03G32240 OGLUM02G17480 OGLUM11G18320 OGLUM04G07280 OGLUM11G04500 OGLUM12G13360 OGLUM11G16190 OGLUM08G01540 OGLUM03G27650 OGLUM05G22750 OGLUM01G13790 OGLUM01G35930 OGLUM04G08980 OGLUM05G29000 OGLUM08G22740 OGLUM04G10760 OGLUM08G21540 OGLUM08G04280 OGLUM12G11870 OGLUM02G26660 OGLUM06G22870 OGLUM04G14340
OGLUM06G01170 OGLUM05G05490 OGLUM03G36080 OGLUM12G14890 OGLUM04G25780 OGLUM02G30490 OGLUM06G11730 OGLUM03G21520 OGLUM03G37710
